L-serine biosynthesis II

Organism: Aquilegia coerulea
Source: AcoeruleaCyc enzyme list, placed on PMN pathways by enzyme name (computationally predicted pathway/genome database)
The source copy stores no step order; order and directions below are inferred from shared metabolites.

Identifier: PWY-8011
Synonyms: glycerate–serine pathway
Pathway class: L-serine Biosynthesis
Linked pathways: 3-phospho-D-glycerate -> glycolysis IV (plant cytosol)
Expected taxonomic range: Viridiplantae
Expected taxonomic range: Viridiplantae
References: PMID 29593770, 10970181, 9177031, 21205613, 23098902, 13385257, 4315933

Summary (from the reference record of this pathway):
General Background L-serine biosynthesis is a major metabolic pathway in many organisms. Its end product, L-serine, is not only used in protein synthesis, but also as a precursor for the biosynthesis of glycine, cysteine, tryptophan, and phospholipids. In addition, it directly or indirectly serves as a source of one-carbon units for the biosynthesis of various compounds. Three different L-serine biosynthetic pathways operate in plants. The best studied pathway occurs in relation to photorespiration, where serine is formed from two molecules of glycine. Another pathway, which operates in plastids and forms 3-phosphooxypyruvate as an intermediate, is described in L-serine biosynthesis I. The third pathway, described here, is initiated in the cytosol and involves a (R)-glycerate intermediate. Sbout This Pathway The glycerate–serine pathway is initiated in the cytosol by the enzyme EC 3.1.3.38, 3-phosphoglycerate phosphatase (PGA phosphatase). This enzyme, which has been described in 1971 [PMID 10970181], has not been studied since and the gene encoding it is not known yet. The enzyme has a broad specificity, but 3-phospho-D-glycerate is its preferred substrate. It is confined to the cytosol and is active at low pH (optimum pH 5.9). Its activity was found high in a C4 plant (sorghum), where serine formation via the photorespiratory pathway is very limited due to a low or absent photorespiration. So far PGA phosphatase has only been reported from plants. The second step of the pathway is catalyzed by isoforms of glycerate dehydrogenase/hydroxypyruvate reductases (HPRs). Three isoforms of hydroxypyruvate reductase have been described in plants - a peroxisomal form (HPR1) [PMID 9177031], a cytosolic form (HPR2) [PMID 3548703, 3281657, 16667010, 2039466, 18952776], and a plastidal form (HPR3) [PMID 16666441, 21205613]. While the cytosolic isoform is the most relevant to this cytosolic pathway, it is not impossible that the pathway occurs under certain conditions also in the peroxisome or plastid [PMID 29593770]. Enzymes catalyzing the last step of the pathway, aminotransferases that form L-serine from hydroxypyruvate, exist in the peroxisome, cytosol and plastid [PMID 21205613]. The reaction can proceed with either L-alanine (EC 2.6.1.51, serine—pyruvate transaminase) or glycine (EC 2.6.1.45, serine—glyoxylate transaminase) as the amino group donor. The Arabidopsis enzyme AGT1, which is classified as EC 2.6.1.14, asparagine—oxo-acid transaminase, can transaminate hydroxypyruvate using L-alanine, L-asparagine, glycine and other amino acids [PMID 23098902]. While the first enzyme of the pathway has so far been described only from plants, the later steps of the pathway, resulting in the production of L-serine from (R)-glycerate, have been described from animals [PMID 13385257] and bacteria [PMID 4315933].

Reactions in order:
1. H2O + 3-phospho-D-glycerate => D-glycerate + phosphate (EC 3.1.3.38; 3-PHOSPHOGLYCERATE-PHOSPHATASE-RXN; location: periplasm (sensu Gram-negative Bacteria))
   no enzyme is linked to this step in the database
2. D-glycerate + NAD(P)+ <=> hydroxypyruvate + NAD(P)H + H+ (EC 1.1.1.81; HYDROXYPYRUVATE-REDUCTASE-RXN)
   enzyme: hydroxypyruvate reductase, encoded by Aqcoe5G422100, Aqcoe5G421900, Aqcoe6G256400, Aqcoe6G218000, Aqcoe5G422200, Aqcoe5G422000, Aqcoe7G055000
3. glycine + hydroxypyruvate <=> glyoxylate + L-serine (EC 2.6.1.45; SERINE-GLYOXYLATE-AMINOTRANSFERASE-RXN)
   enzyme: serine-glyoxylate aminotransferase, encoded by Aqcoe2G034800
4. L-alanine + hydroxypyruvate <=> pyruvate + L-serine (EC 2.6.1.51; SERINE--PYRUVATE-AMINOTRANSFERASE-RXN)
   no enzyme is linked to this step in the database
   follows step 2

Genes (8): Aqcoe5G422100, Aqcoe5G421900, Aqcoe6G256400, Aqcoe6G218000, Aqcoe5G422200, Aqcoe5G422000, Aqcoe7G055000, Aqcoe2G034800
